Potri.014G103000 targets
Populus trichocarpa, PlantRegMap

Method: promoter scan with the factor's binding motif, no further support

Genes with the motif in their promoter (479):
Potri.001G015900, Potri.001G029900, Potri.001G030000, Potri.001G061000, Potri.001G061200, Potri.001G062900, Potri.001G072000, Potri.001G073100, Potri.001G077000, Potri.001G085800, Potri.001G087800, Potri.001G092900, Potri.001G098100, Potri.001G101800, Potri.001G111400, Potri.001G113300, Potri.001G123800, Potri.001G127200, Potri.001G127300, Potri.001G159800, Potri.001G184000, Potri.001G199000, Potri.001G203200, Potri.001G212700, Potri.001G215000,
Potri.001G234400, Potri.001G238000, Potri.001G241500, Potri.001G246200, Potri.001G246700, Potri.001G257800, Potri.001G258800, Potri.001G268300, Potri.001G268600, Potri.001G274000, Potri.001G289500, Potri.001G293400, Potri.001G297800, Potri.001G302700, Potri.001G309200, Potri.001G309400, Potri.001G324000, Potri.001G329800, Potri.001G330500, Potri.001G332100, Potri.001G335300, Potri.001G341600, Potri.001G393500, Potri.001G395700, Potri.001G402200,
Potri.001G411500, Potri.001G416700, Potri.001G456400, Potri.001G463000, Potri.001G467900, Potri.002G007000, Potri.002G018800, Potri.002G049200, Potri.002G063900, Potri.002G067300, Potri.002G070100, Potri.002G080400, Potri.002G090600, Potri.002G096700, Potri.002G097300, Potri.002G098400, Potri.002G103900, Potri.002G115700, Potri.002G117200, Potri.002G147200, Potri.002G150100, Potri.002G150200, Potri.002G150400, Potri.002G153400, Potri.002G159300,
Potri.002G159500, Potri.002G169900, Potri.002G184600, Potri.002G193800, Potri.002G199700, Potri.002G200700, Potri.002G201900, Potri.002G203300, Potri.002G205300, Potri.002G230900, Potri.002G231000, Potri.002G250000, Potri.002G259400, Potri.002G261200, Potri.003G001100, Potri.003G006700, Potri.003G006900, Potri.003G019400, Potri.003G021900, Potri.003G022900, Potri.003G036900, Potri.003G037200, Potri.003G039800, Potri.003G040100, Potri.003G049000,
Potri.003G049800, Potri.003G055700, Potri.003G060900, Potri.003G062000, Potri.003G063500, Potri.003G069000, Potri.003G079700, Potri.003G081100, Potri.003G092700, Potri.003G102200, Potri.003G103900, Potri.003G123800, Potri.003G152700, Potri.003G154600, Potri.003G158900, Potri.003G159000, Potri.003G162000, Potri.003G172100, Potri.003G181500, Potri.003G184300, Potri.003G194500, Potri.003G196900, Potri.003G208400, Potri.003G214300, Potri.003G214400,
Potri.003G217500, Potri.003G218000, Potri.003G222400, Potri.003G223200, Potri.004G003200, Potri.004G006700, Potri.004G009900, Potri.004G035500, Potri.004G038900, Potri.004G078900, Potri.004G093600, Potri.004G097900, Potri.004G105400, Potri.004G108500, Potri.004G108800, Potri.004G115600, Potri.004G115700, Potri.004G117400, Potri.004G119600, Potri.004G132400, Potri.004G137700, Potri.004G143200, Potri.004G144400, Potri.004G177700, Potri.004G178000,
Potri.004G186000, Potri.004G190600, Potri.004G194600, Potri.004G230700, Potri.004G231800, Potri.004G233700, Potri.005G027600, Potri.005G030500, Potri.005G039000, Potri.005G061600, Potri.005G066800, Potri.005G073800, Potri.005G085300, Potri.005G086600, Potri.005G091900, Potri.005G103200, Potri.005G107300, Potri.005G120200, Potri.005G139300, Potri.005G159000, Potri.005G162100, Potri.005G163200, Potri.005G163300, Potri.005G190100, Potri.005G199200,
Potri.005G199300, Potri.005G199600, Potri.005G213800, Potri.005G218900, Potri.005G222300, Potri.005G240300, Potri.005G248100, Potri.005G249000, Potri.005G255300, Potri.005G255500, Potri.005G255800, Potri.006G001200, Potri.006G017200, Potri.006G022000, Potri.006G025000, Potri.006G036500, Potri.006G037100, Potri.006G043900, Potri.006G051400, Potri.006G059700, Potri.006G090700, Potri.006G091900, Potri.006G095400, Potri.006G137700, Potri.006G138500,
Potri.006G148100, Potri.006G149900, Potri.006G158000, Potri.006G160100, Potri.006G174500, Potri.006G187700, Potri.006G219100, Potri.006G227500, Potri.006G242300, Potri.006G243300, Potri.006G273600, Potri.007G002900, Potri.007G023300, Potri.007G024700, Potri.007G039200, Potri.007G052600, Potri.007G060100, Potri.007G061600, Potri.007G073500, Potri.007G104300, Potri.007G108300, Potri.007G117900, Potri.007G118000, Potri.007G122800, Potri.007G143400,
Potri.008G000100, Potri.008G011000, Potri.008G064800, Potri.008G093000, Potri.008G094200, Potri.008G095100, Potri.008G113900, Potri.008G116500, Potri.008G119500, Potri.008G127900, Potri.008G149500, Potri.008G153400, Potri.008G170600, Potri.008G170800, Potri.008G175600, Potri.008G192800, Potri.008G196000, Potri.008G221700, Potri.008G225500, Potri.008G225800, Potri.009G003500, Potri.009G005500, Potri.009G007500, Potri.009G015600, Potri.009G028200,
Potri.009G029900, Potri.009G039300, Potri.009G045500, Potri.009G050800, Potri.009G057700, Potri.009G084100, Potri.009G089600, Potri.009G100600, Potri.009G127600, Potri.009G127700, Potri.009G137600, Potri.009G145900, Potri.009G150600, Potri.009G150700, Potri.009G154200, Potri.009G160400, Potri.010G000100, Potri.010G020700, Potri.010G026300, Potri.010G056000, Potri.010G060300, Potri.010G076400, Potri.010G103200, Potri.010G128800, Potri.010G144100,
Potri.010G154000, Potri.010G164500, Potri.010G180900, Potri.010G184300, Potri.010G187800, Potri.010G192600, Potri.010G196600, Potri.010G199100, Potri.010G208400, Potri.010G218500, Potri.010G229500, Potri.010G230500, Potri.010G232300, Potri.010G245800, Potri.010G245900, Potri.010G247800, Potri.010G253500, Potri.010G255300, Potri.011G005400, Potri.011G015300, Potri.011G018700, Potri.011G034100, Potri.011G036500, Potri.011G041100, Potri.011G042700,
Potri.011G049000, Potri.011G049100, Potri.011G064700, Potri.011G069200, Potri.011G087300, Potri.011G094000, Potri.011G123700, Potri.011G140200, Potri.011G156900, Potri.011G158800, Potri.011G159000, Potri.011G167000, Potri.012G032700, Potri.012G039600, Potri.012G040900, Potri.012G042000, Potri.012G055000, Potri.012G058300, Potri.012G060300, Potri.012G065600, Potri.012G066400, Potri.012G066800, Potri.012G085200, Potri.012G086900, Potri.012G104100,
Potri.012G112500, Potri.012G112700, Potri.012G113100, Potri.012G113300, Potri.012G133100, Potri.012G137800, Potri.013G010900, Potri.013G012800, Potri.013G017800, Potri.013G019800, Potri.013G030900, Potri.013G036100, Potri.013G058300, Potri.013G060700, Potri.013G080600, Potri.013G086100, Potri.013G111800, Potri.013G120800, Potri.013G144000, Potri.013G150500, Potri.013G150700, Potri.013G153900, Potri.013G156500, Potri.013G160200, Potri.014G018600,
Potri.014G021000, Potri.014G026000, Potri.014G036500, Potri.014G041400, Potri.014G055400, Potri.014G061900, Potri.014G064900, Potri.014G076600, Potri.014G089300, Potri.014G092300, Potri.014G101600, Potri.014G115300, Potri.014G140100, Potri.014G146800, Potri.014G158100, Potri.014G162000, Potri.014G169200, Potri.014G169300, Potri.014G174600, Potri.014G176400, Potri.014G186300, Potri.015G018400, Potri.015G022700, Potri.015G024400, Potri.015G030900,
Potri.015G031900, Potri.015G082100, Potri.015G086900, Potri.015G087500, Potri.015G117300, Potri.015G129500, Potri.015G135400, Potri.016G000400, Potri.016G000500, Potri.016G007500, Potri.016G010600, Potri.016G034500, Potri.016G041400, Potri.016G044200, Potri.016G046600, Potri.016G048800, Potri.016G072600, Potri.016G073800, Potri.016G086000, Potri.016G113400, Potri.016G127200, Potri.016G131400, Potri.016G131600, Potri.016G132100, Potri.016G135800,
Potri.016G141300, Potri.016G143300, Potri.017G012600, Potri.017G019000, Potri.017G019700, Potri.017G031100, Potri.017G043400, Potri.017G062100, Potri.017G062600, Potri.017G071200, Potri.017G072700, Potri.017G083700, Potri.017G095500, Potri.017G097400, Potri.017G098000, Potri.017G113600, Potri.017G114200, Potri.017G123100, Potri.017G133600, Potri.017G134500, Potri.017G138300, Potri.017G139700, Potri.017G141400, Potri.017G143000, Potri.017G150000,
Potri.018G007000, Potri.018G037600, Potri.018G052900, Potri.018G053500, Potri.018G054500, Potri.018G058500, Potri.018G075600, Potri.018G082600, Potri.018G100500, Potri.018G107300, Potri.018G111000, Potri.018G114200, Potri.018G122500, Potri.018G125700, Potri.018G126100, Potri.018G126300, Potri.018G129700, Potri.018G134600, Potri.018G135600, Potri.018G139400, Potri.018G142700, Potri.018G145900, Potri.019G002600, Potri.019G014400, Potri.019G020500,
Potri.019G038200, Potri.019G050300, Potri.019G056600, Potri.019G064200, Potri.019G064600, Potri.019G069200, Potri.019G079000, Potri.019G082100, Potri.019G092300, Potri.019G097400, Potri.019G098100, Potri.T017100, Potri.T017300, Potri.T028300, Potri.T028500, Potri.T089500, Potri.T093600, Potri.T098000, Potri.T098200, Potri.T107600, Potri.T111100, Potri.T134400, Potri.T139300, Potri.T139500, Potri.T147600,
Potri.T153500, Potri.T154700, Potri.T163700, Potri.T169700
